Exopolysaccharide biosynthesis - Glutamicibacter nicotianae
KEGG pathway gnc00543
Organism: Glutamicibacter nicotianae (Prokaryotes > Bacteria > Actinomycetota > Glutamicibacter)
Genes are placed on KEGG's reference pathway by orthology. The organism may not use every step.
Class: Metabolism > Glycan biosynthesis and metabolism

Extracellular polysaccharides or exopolysaccharides (EPS) are diverse macromolecules synthesized by microorganisms and secreted into the surrounding environment. Major parts of biofilms for bacterial communities are formed by exopolysaccharides, such as colonic acid, alginate, Psl polysaccharide, poly-N-acetyl-glucosamine and vibrio polysaccharide. Other examples of EPSs include amylovoran and stewartan in plant-pathogenic bacteria, as well as industrially used xanthan.

Genes
- QQS42_06295: MraY family glycosyltransferase [K02851; EC 2.7.8.33, 2.7.8.35]
- cysE (QQS42_07905): serine O-acetyltransferase [K00640; EC 2.3.1.30]
